Organism: Caulobacter mirabilis. Proteins placed by automatic annotation (unreviewed entries).

Sub-pathway: L-tryptophan from chorismate
Step 1 of 5: anthranilate synthase (EC 4.1.3.27). Genes: trpE (CSW64_10865, A0A2D2B3Y8)
  chorismate + L-glutamine = anthranilate + pyruvate + L-glutamate + H(+) [RHEA:21732]
Step 2 of 5: anthranilate phosphoribosyltransferase (EC 2.4.2.18). Genes: trpD (CSW64_10840, A0A2D2AY15)
  N-(5-phospho-beta-D-ribosyl)anthranilate + diphosphate = 5-phospho-alpha-D-ribose 1-diphosphate + anthranilate [RHEA:11768]
Step 3 of 5: phosphoribosylanthranilate isomerase (EC 5.3.1.24). Genes: trpF (CSW64_21455, A0A2D2B3D4)
  N-(5-phospho-beta-D-ribosyl)anthranilate = 1-(2-carboxyphenylamino)-1-deoxy-D-ribulose 5-phosphate [RHEA:21540]
Step 4 of 5: indole-3-glycerol-phosphate synthase (EC 4.1.1.48). Genes: trpC (CSW64_10830, A0A2D2AXW9)
  1-(2-carboxyphenylamino)-1-deoxy-D-ribulose 5-phosphate + H(+) = (1S,2R)-1-C-(indol-3-yl)glycerol 3-phosphate + CO2 + H2O [RHEA:23476]
Step 5 of 5: tryptophan synthase (EC 4.2.1.20). Genes: trpB (CSW64_21450, A0A2D2B3D2), trpA (CSW64_21445, A0A2D2B4I7)
  (1S,2R)-1-C-(indol-3-yl)glycerol 3-phosphate + L-serine = D-glyceraldehyde 3-phosphate + L-tryptophan + H2O [RHEA:10532]

Pathway: L-tryptophan biosynthesis (amino-acid biosynthesis) in Caulobacter mirabilis.
